A KEGG organism pathway
Organism: Hyla sarda (Sardinian treefrog) (Eukaryotes > Animals > Amphibians > Anura)
The steps and any description are KEGG's general ones. This genome's genes are matched to them by orthology.
Only part of this genome's gene assignments is listed here.

[Reactions]
3'-Phosphoadenylyl sulfate => Adenylyl sulfate. 3'-Phosphoadenylyl sulfate + H2O <=> Adenylyl sulfate + Orthophosphate (R00508, EC 3.1.3.7). Catalysed by 3'(2'), 5'-bisphosphate nucleotidase: BPNT1 (130363061).
Hydrogen sulfide => S-Sulfanylglutathione. Hydrogen sulfide + Glutathione + Quinone <=> S-Sulfanylglutathione + Hydroquinone (R11929, EC 1.8.5.8). Catalysed by eukaryotic sulfide quinone oxidoreductase: SQOR (130368488).
S-Sulfanylglutathione => Sulfite. S-Sulfanylglutathione + Oxygen + H2O <=> Glutathione + Sulfite (R08678, EC 1.13.11.18). Catalysed by sulfur dioxygenase: ETHE1 (130293616).
Thiosulfate => Sulfite. Thiosulfate + Cyanide ion <=> Sulfite + Thiocyanate (R01931, EC 2.8.1.1). Catalysed by thiosulfate/3-mercaptopyruvate sulfurtransferase: MPST (130275758).

This pathway is Sulfur metabolism - Hyla sarda (Sardinian treefrog).
KEGG pathway hsq00920
Class: Metabolism > Energy metabolism
